Carbohydrate-active enzymes of one genome, by CAZy family (locus or protein name [GenBank protein]).
GlycosylTransferases (GT) in 5 proteins

GT11
  SSSM7_260 (fragment) [ADO98325.1]
  SSSM7_261 [ADO98326.1]
  SSSM7_263 [ADO98328.1]
GT25
  SSSM7_265 [ADO98330.1]
GTnc
  SSSM7_256 [ADO98321.1]

Name of this entry: Synechococcus phage S-SSM7 8109-3.